(R)-pantothenate biosynthesis in Aspergillus puulaauensis

Class: Cofactor biosynthesis. Proteins placed by automatic annotation (unreviewed entries).

Sub-pathway: (R)-pantoate from 3-methyl-2-oxobutanoate
Step 1 of 2: 3-methyl-2-oxobutanoate hydroxymethyltransferase (EC 2.1.2.11). Genes: APUU_21331S (A0A7R7XGK3)
  (6R)-5,10-methylene-5,6,7,8-tetrahydrofolate + 3-methyl-2-oxobutanoate + H2O = 2-dehydropantoate + (6S)-5,6,7,8-tetrahydrofolate [RHEA:11824]

Sub-pathway: (R)-pantothenate from (R)-pantoate and beta-alanine
Step 1 of 1: pantoate--beta-alanine ligase (AMP-forming) (EC 6.3.2.1). Genes: PAN6 (APUU_11939S, A0A7R7XCX1)
  (R)-pantoate + beta-alanine + ATP = (R)-pantothenate + AMP + diphosphate + H(+) [RHEA:10912]
